Organism: Variovorax paradoxus. Proteins placed by automatic annotation (unreviewed entries).

Sub-pathway: 5-phospho-alpha-D-ribose 1-diphosphate from D-ribose 5-phosphate (route I)
Step 1 of 1: ribose-phosphate diphosphokinase (EC 2.7.6.1). Genes: prs1 (VPARA_40540, A0A0H2LX13)
  D-ribose 5-phosphate + ATP = 5-phospho-alpha-D-ribose 1-diphosphate + AMP + H(+) [RHEA:15609]

Sub-pathway: 5-phospho-alpha-D-ribose 1-diphosphate from D-ribose 5-phosphate (route II)
Step 3 of 3: ribose 1,5-bisphosphate phosphokinase (EC 2.7.4.23). Genes: phnN (VPARA_27220, A0A0H2M1S8)
  alpha-D-ribose 1,5-bisphosphate + ATP = 5-phospho-alpha-D-ribose 1-diphosphate + ADP [RHEA:20109]

Pathway: 5-phospho-alpha-D-ribose 1-diphosphate biosynthesis (metabolic intermediate biosynthesis) in Variovorax paradoxus.
